Organism: Pan troglodytes

Receptors in cell-cell communication lists:
- PVR: listed by ConnectomeDB2025; inferred from the human pair; PMID 19011627, 19815499

Ligand: TIGIT